Organism: Streptomyces spongiae. Proteins placed by automatic annotation (unreviewed entries).

Sub-pathway: prephenate from chorismate
Step 1 of 1: chorismate mutase (EC 5.4.99.5). Genes: FNH08_28850 (A0A5N8XPD3)
  chorismate = prephenate [RHEA:13897]

Pathway: prephenate biosynthesis (metabolic intermediate biosynthesis) in Streptomyces spongiae.
